LPS core biosynthesis in Thermosulfidibacter takaii ABI70S6

Class: Bacterial outer membrane biogenesis. Proteins placed by automatic annotation (unreviewed entries).

Member: lipid IVA 3-deoxy-D-manno-octulosonic acid transferase (EC 2.4.99.12). Genes: kdtA (TST_1360, A0A0S3QV14)
  lipid IVA (E. coli) + CMP-3-deoxy-beta-D-manno-octulosonate = alpha-Kdo-(2->6)-lipid IVA (E. coli) + CMP + H(+) [RHEA:28066]
